Non-phosphorylated Entner-Doudoroff pathway in Limnobaculum parvum HYN0051

Genome GCF_003096015.2 (Gammaproteobacteria); 6 of 11 orthologous groups present.

- Gdh, Glucose 1-dehydrogenase (COG1063; EC 1.1.1.47): HYN51_RS00480 (WP_108901055.1, 350 aa), HYN51_RS14170 (WP_108900607.1, 337 aa)
  (1) D-glucose + NADP(+) = D-glucono-1,5-lactone + NADPH + H(+). (2) D-glucose + NAD(+) = D-glucono-1,5-lactone + NADH + H(+)
- Gld, Glucose 1-dehydrogenase (COG2303; EC 1.1.5.9): HYN51_RS14995 (WP_108900755.1, 591 aa)
  a quinone + D-glucose = D-glucono-1,5-lactone + a quinol
- GntK, Gluconate kinase (COG3265; EC 2.7.1.12): HYN51_RS15460 (WP_108900837.1, 174 aa)
  D-gluconate + ATP = 6-phospho-D-gluconate + ADP + H(+)
- GntF, Gluconate kinase (COG1070; EC 2.7.1.12): HYN51_RS11980 (WP_108900242.1, 484 aa), HYN51_RS15045 (WP_108900765.1, 490 aa), HYN51_RS15110 (WP_108900777.1, 483 aa)
  D-gluconate + ATP = 6-phospho-D-gluconate + ADP + H(+)
- Gad, Gluconate dehydratase (COG4948; EC 4.2.1.39): HYN51_RS00215 (WP_108901003.1, 382 aa), HYN51_RS08220 (WP_108899589.1, 401 aa), HYN51_RS09360 (WP_108899787.1, 401 aa), HYN51_RS11285 (WP_108900113.1, 445 aa), HYN51_RS11290 (WP_108900114.1, 444 aa), HYN51_RS14165 (WP_108900606.1, 404 aa)
  D-gluconate = 2-dehydro-3-deoxy-D-gluconate + H2O
- GarK, Glycerate 2-kinase (COG1929; EC 2.7.1.165): HYN51_RS00460 (WP_108901051.1, 376 aa), HYN51_RS11270 (WP_108900112.1, 384 aa)
  (R)-glycerate + ATP = (2R)-2-phosphoglycerate + ADP + H(+)
Not found in this genome: Gnl (COG3386), CutA (COG1529), CutB (COG1319), CutC (COG2080), GckA (COG2379)
